Protein translocation > chloroplast > outer envelope TOC translocation system > receptor GTPase (Toc90/120/132/159)
Malus domestica, MapMan bin assignment (PLAZA 5.0)

Identifier: 23.1.2.2
Parent bin: Protein translocation > chloroplast > outer envelope TOC translocation system

Genes assigned to this bin (6):
MD02G1020900 MD03G1285700 MD05G1117800 MD10G1120800 MD11G1305100 MD15G1164100
